2-deoxy-D-ribose 1-phosphate degradation in Clostridium sulfidigenes

Class: Carbohydrate degradation. Proteins placed by automatic annotation (unreviewed entries).

Sub-pathway: D-glyceraldehyde 3-phosphate and acetaldehyde from 2-deoxy-alpha-D-ribose 1-phosphate
Step 2 of 2: deoxyribose-phosphate aldolase (EC 4.1.2.4). Genes: deoC (IO99_12365, A0A084JAD8)
  2-deoxy-D-ribose 5-phosphate = D-glyceraldehyde 3-phosphate + acetaldehyde [RHEA:12821]
